Purine synthesis in Dehalobacterium formicoaceticum DMC
Subsystem of AGORA2 Dehalobacterium formicoaceticum DMC, a genome-scale metabolic model of Dehalobacterium formicoaceticum DMC, version 2.01. It holds 11 reactions and 11 genes.

reaction | equation | compartment | EC | gene rule | PMID
adenylsuccinate lyase | N6-(1,2-Dicarboxyethyl)-AMP <-> AMP + Fumarate | cytosol | 4.3.2.2 | CEQ75_RS17470 | -
adenylosuccinate lyase | (S)-2-[5-Amino-1-(5-phospho-D-ribosyl)imidazole-4-carboxamido]succinate <-> 5-Amino-1-(5-Phospho-D-ribosyl)imidazole-4-carboxamide + Fumarate | cytosol | 4.3.2.2 | CEQ75_RS17470 | -
Phosphoribosylaminoimidazolecarboxamide Formyltransferase | 10-Formyltetrahydrofolate + 5-Amino-1-(5-Phospho-D-ribosyl)imidazole-4-carboxamide <-> 5-Formamido-1-(5-phospho-D-ribosyl)imidazole-4-carboxamide + 5,6,7,8-Tetrahydrofolate | cytosol | 2.1.2.3 | CEQ75_RS17450 and CEQ75_RS17450 | -
IMP Cyclohydrolase | H2O + IMP <-> 5-Formamido-1-(5-phospho-D-ribosyl)imidazole-4-carboxamide | cytosol | 2.1.2.3, 3.5.4.10 | CEQ75_RS17450 and CEQ75_RS17450 | -
Glutamine Phosphoribosyldiphosphate Amidotransferase | L-glutamine + H2O + 5-Phospho-alpha-D-ribose 1-diphosphate -> L-glutamate + Diphosphate + 5-Phospho-beta-D-ribosylamine | cytosol | 2.4.2.14 | CEQ75_RS05445 or CEQ75_RS17465 | -
phosphoribosylglycinamide synthetase | ATP + Glycine + 5-Phospho-beta-D-ribosylamine -> ADP + N1-(5-Phospho-D-ribosyl)glycinamide + H+ + phosphate | cytosol | 6.3.4.13 | CEQ75_RS17445 | -
phosphoribosylglycinamide formyltransferase, irreversible | 10-Formyltetrahydrofolate + N1-(5-Phospho-D-ribosyl)glycinamide -> N2-Formyl-N1-(5-phospho-D-ribosyl)glycinamide + H+ + 5,6,7,8-Tetrahydrofolate | cytosol | 2.1.2.2 | CEQ75_RS17455 | -
Phosphoribosylformylglycinamidine Synthase | ATP + N2-Formyl-N1-(5-phospho-D-ribosyl)glycinamide + L-glutamine + H2O -> ADP + 2-(Formamido)-N1-(5-phospho-D-ribosyl)acetamidine + L-glutamate + H+ + phosphate | cytosol | 6.3.5.3 | CEQ75_RS17085 and CEQ75_RS17085 and unknown gene | -
phosphoribosylaminoimidazole synthase | ATP + 2-(Formamido)-N1-(5-phospho-D-ribosyl)acetamidine -> ADP + 5-amino-1-(5-phospho-D-ribosyl)imidazole + 2 H+ + phosphate | cytosol | 6.3.3.1 | CEQ75_RS17460 | -
Phosphoribosylaminoimidazole carboxylase | 5-amino-1-(5-phospho-D-ribosyl)imidazole + ATP + Bicarbonate -> 5-amino-1-(5-phospho-D-ribosyl)imidazole-4-carboxylate + ADP + H+ + phosphate | cytosol | 4.1.1.21 | unknown gene and CEQ75_RS17475 | -
phosphoribosylaminoimidazolesuccinocarboxamide synthase | 5-amino-1-(5-phospho-D-ribosyl)imidazole-4-carboxylate + L-aspartate + ATP -> (S)-2-[5-Amino-1-(5-phospho-D-ribosyl)imidazole-4-carboxamido]succinate + ADP + H+ + phosphate | cytosol | 6.3.2.6 | CEQ75_RS05425 or CEQ75_RS17795 | -